Organism: Punica granatum
Source: MapMan bin assignment (PLAZA 5.0)

Ubiquitin conjugating component Pex4 (1):
PGR004G1236

Ubiquitin ligase component Pex12 (1):
PGR142G4366

Membrane anchor component Pex22 (1):
PGR142G0845

MapMan bin: Protein translocation > peroxisome > importomer translocation system > receptor monoubiquitination system
Identifier: 23.4.1.3
Parent bin: Protein translocation > peroxisome > importomer translocation system
Child terms with annotated genes: Protein translocation > peroxisome > importomer translocation system > receptor monoubiquitination system > ubiquitin conjugating component Pex4 (1); Protein translocation > peroxisome > importomer translocation system > receptor monoubiquitination system > ubiquitin ligase component Pex12 (1); Protein translocation > peroxisome > importomer translocation system > receptor monoubiquitination system > membrane anchor component Pex22 (1)
